Mureine biosynthesis in Thalassovita gelatinovora NEB572

Genome GCF_012295595.1 (Alphaproteobacteria); 11 of 11 orthologous groups present.

- MurA, UDP-N-acetylglucosamine enolpyruvyl transferase (COG0766; EC 2.5.1.7): HFZ77_RS06515 (WP_058261754.1, 422 aa)
  phosphoenolpyruvate + UDP-N-acetyl-alpha-D-glucosamine = UDP-N-acetyl-3-O-(1-carboxyvinyl)-alpha-D-glucosamine + phosphate
- MurB, UDP-N-acetylmuramate dehydrogenase (COG0812; 1.3.1.98): HFZ77_RS05355 (WP_058263181.1, 309 aa)
  UDP-N-acetyl-alpha-D-muramate + NADP(+) = UDP-N-acetyl-3-O-(1-carboxyvinyl)-alpha-D-glucosamine + NADPH + H(+)
- MurC, UDP-N-acetylmuramate-alanine ligase (COG0773; EC 6.3.2.8): HFZ77_RS05370 (WP_058263184.1, 466 aa)
  UDP-N-acetyl-alpha-D-muramate + L-alanine + ATP = UDP-N-acetyl-alpha-D-muramoyl-L-alanine + ADP + phosphate + H(+)
- MurD, UDP-N-acetylmuramoylalanine-D-glutamate ligase (COG0771; EC 6.3.2.9): HFZ77_RS18340 (WP_058261719.1, 467 aa)
  UDP-N-acetyl-alpha-D-muramoyl-L-alanine + D-glutamate + ATP = UDP-N-acetyl-alpha-D-muramoyl-L-alanyl-D-glutamate + ADP + phosphate + H(+)
- MurE, UDP-N-acetylmuramyl tripeptide synthase (COG0769; EC 6.3.2.13): HFZ77_RS18325 (WP_058261716.1, 498 aa)
  UDP-N-acetyl-alpha-D-muramoyl-L-alanyl-D-glutamate + meso-2,6-diaminopimelate + ATP = UDP-N-acetyl-alpha-D-muramoyl-L-alanyl-gamma-D-glutamyl-meso-2,6-diaminopimelate + ADP + phosphate + H(+)
- MurF, UDP-N-acetylmuramyl pentapeptide synthase (COG0770; EC 6.3.2.10): HFZ77_RS18330 (WP_058261717.1, 480 aa)
  UDP-N-acetyl-alpha-D-muramoyl-L-alanyl-gamma-D-glutamyl-L-lysine + D-alanyl-D-alanine + ATP = UDP-N-acetyl-alpha-D-muramoyl-L-alanyl-gamma-D-glutamyl-L-lysyl-D-alanyl-D-alanine + ADP + phosphate + H(+)
- Rfe, UDP-N-acetylmuramyl pentapeptide phosphotransferase/UDP-N-acetylglucosamine-1-phosphate transferase (COG0472; EC 2.7.8.13): HFZ77_RS18335 (WP_058261718.1, 360 aa)
  UDP-N-acetyl-alpha-D-muramoyl-L-alanyl-gamma-D-glutamyl-L-lysyl-D-alanyl-D-alanine + di-trans,octa-cis-undecaprenyl phosphate = Mur2Ac(oyl-L-Ala-gamma-D-Glu-L-Lys-D-Ala-D-Ala)-di-trans,octa-cis-undecaprenyl diphosphate + UMP
- MurG, UDP-N-acetylglucosamine:LPS N-acetylglucosamine transferase (COG0707; EC 2.4.1.227): HFZ77_RS05375 (WP_058263185.1, 365 aa)
  Mur2Ac(oyl-L-Ala-gamma-D-Glu-L-Lys-D-Ala-D-Ala)-di-trans,octa-cis-undecaprenyl diphosphate + UDP-N-acetyl-alpha-D-glucosamine = beta-D-GlcNAc-(1->4)-Mur2Ac(oyl-L-Ala-gamma-D-Glu-L-Lys-D-Ala-D-Ala)-di-trans,octa-cis-undecaprenyl diphosphate + UDP + H(+)
- MurI, Glutamate racemase (COG0796; EC 5.1.1.3): HFZ77_RS02090 (WP_058261014.1, 270 aa)
  L-glutamate = D-glutamate
- DdlA, D-alanine-D-alanine ligase (COG1181; EC 6.3.2.4): HFZ77_RS05350 (WP_175473946.1, 306 aa)
  2 D-alanine + ATP = D-alanyl-D-alanine + ADP + phosphate + H(+)
- Alr, Alanine racemase (COG0787; EC 5.1.1.1): HFZ77_RS18655 (WP_058264462.1, 347 aa)
  L-alanine = D-alanine
